# TMED8
Organism: Homo sapiens

Predicted complexes listed under this subunit:
1. TMED8, GPR34, MAFB [hu.MAP3]
2. TMED8, FUNDC1, MAFB [hu.MAP3]
3. P2RX1, TMED8 [hu.MAP2, hu.MAP3]
4. TMED8, FUNDC1, GPR34, MAFB [hu.MAP3]